Aminoacyl-tRNA biosynthesis - Gemella sanguinis
KEGG pathway gsa00970
Organism: Gemella sanguinis (Prokaryotes > Bacteria > Bacilli > Gemella)
Genes are placed on KEGG's reference pathway by orthology. The organism may not use every step.
Only part of this genome's gene assignments is listed here.
Class: Genetic Information Processing > Translation

Reactions:
* L-Alanine => L-Alanyl-tRNA. ATP + L-Alanine + tRNA(Ala) <=> AMP + Diphosphate + L-Alanyl-tRNA (R03038, EC 6.1.1.7). Catalysed by alanyl-tRNA synthetase: alaS (FOC50_08080).
* L-Asparagine => L-Asparaginyl-tRNA(Asn). ATP + L-Asparagine + tRNA(Asn) <=> AMP + Diphosphate + L-Asparaginyl-tRNA(Asn) (R03648, EC 6.1.1.22). Catalysed by asparaginyl-tRNA synthetase: asnS (FOC50_08170).
* L-Asparaginyl-tRNA(Asn) => L-Aspartyl-tRNA(Asn). L-Asparaginyl-tRNA(Asn) + L-Glutamate + Orthophosphate + ADP <=> L-Aspartyl-tRNA(Asn) + L-Glutamine + ATP + H2O (R04212, EC 6.3.5.6). Catalysed by aspartyl-tRNA(Asn)/glutamyl-tRNA(Gln) amidotransferase subunit A: gatA (FOC50_00605); aspartyl-tRNA(Asn)/glutamyl-tRNA(Gln) amidotransferase subunit B: gatB (FOC50_00600); aspartyl-tRNA(Asn)/glutamyl-tRNA(Gln) amidotransferase subunit C: gatC (FOC50_00610).
* Glutaminyl-tRNA => L-Glutamyl-tRNA(Gln). Glutaminyl-tRNA + L-Glutamate + Orthophosphate + ADP <=> L-Glutamyl-tRNA(Gln) + L-Glutamine + ATP + H2O (R03905, EC 6.3.5.7). Catalysed by aspartyl-tRNA(Asn)/glutamyl-tRNA(Gln) amidotransferase subunit A: gatA; aspartyl-tRNA(Asn)/glutamyl-tRNA(Gln) amidotransferase subunit B: gatB; aspartyl-tRNA(Asn)/glutamyl-tRNA(Gln) amidotransferase subunit C: gatC.
* L-Isoleucine => L-Isoleucyl-tRNA(Ile). ATP + L-Isoleucine + tRNA(Ile) <=> AMP + Diphosphate + L-Isoleucyl-tRNA(Ile) (R03656, EC 6.1.1.5). Catalysed by isoleucyl-tRNA synthetase: ileS (FOC50_00420).
* L-Lysine => L-Lysyl-tRNA. ATP + L-Lysine + tRNA(Lys) <=> AMP + Diphosphate + L-Lysyl-tRNA (R03658, EC 6.1.1.6). Catalysed by lysyl-tRNA synthetase, class II: lysS (FOC50_01200).
* L-Methionine => L-Methionyl-tRNA. ATP + L-Methionine + tRNA(Met) <=> AMP + Diphosphate + L-Methionyl-tRNA (R03659, EC 6.1.1.10). Catalysed by methionyl-tRNA synthetase: metG (FOC50_02000).
* L-Phenylalanine => L-Phenylalanyl-tRNA(Phe). ATP + L-Phenylalanine + tRNA(Phe) <=> AMP + Diphosphate + L-Phenylalanyl-tRNA(Phe) (R03660, EC 6.1.1.20). Catalysed by phenylalanyl-tRNA synthetase alpha chain: pheS (FOC50_00265).
* L-Serine => L-Seryl-tRNA(Ser). ATP + L-Serine + tRNA(Ser) <=> AMP + Diphosphate + L-Seryl-tRNA(Ser) (R03662, EC 6.1.1.11). Catalysed by seryl-tRNA synthetase: serS (FOC50_01935).
* L-Threonine => L-Threonyl-tRNA(Thr). ATP + L-Threonine + tRNA(Thr) <=> AMP + Diphosphate + L-Threonyl-tRNA(Thr) (R03663, EC 6.1.1.3). Catalysed by threonyl-tRNA synthetase: thrS (FOC50_07130).
* L-Tryptophan => L-Tryptophanyl-tRNA(Trp). ATP + L-Tryptophan + tRNA(Trp) <=> AMP + Diphosphate + L-Tryptophanyl-tRNA(Trp) (R03664, EC 6.1.1.2). Catalysed by tryptophanyl-tRNA synthetase: trpS (FOC50_06590).
* L-Aspartate => L-Aspartyl-tRNA(Asp). tRNA(Asp) + L-Aspartate + ATP <=> L-Aspartyl-tRNA(Asp) + Diphosphate + AMP (R05577, EC 6.1.1.12). Catalysed by aspartyl-tRNA synthetase: aspS (FOC50_02610).
* L-Serine => L-Seryl-tRNA(Sec). ATP + L-Serine + tRNA(Sec) <=> AMP + Diphosphate + L-Seryl-tRNA(Sec) (R08218, EC 6.1.1.11). Catalysed by seryl-tRNA synthetase: serS.

Other genes on the map:
* FOC50_05315: tRNA-Ala [K14218]
* FOC50_02585: tRNA-Glu [K14224]
* FOC50_05345: tRNA-Phe [K14231]
* FOC50_07545: tRNA-Phe [K14231]
* FOC50_05330: tRNA-Ser [K14233]
* FOC50_05360: tRNA-Trp [K14235]
